Complex: Predicted complex BSPRY-DEAF1-SH3BP5
Organism: Homo sapiens
Complex Portal accession: CPX-20846

Components:
- SH3BP5 (SH3 domain-binding protein 5, UniProt O60239)
- DEAF1 (Deformed epidermal autoregulatory factor 1 homolog, UniProt O75398)
- BSPRY (B box and SPRY domain-containing protein, UniProt Q5W0U4)

hu.MAP: huMAP3_15045.1
Evidence: machine learning method evidence used in automatic assertion (ECO:0008004)